Organism: Jiangella asiatica. Proteins placed by automatic annotation (unreviewed entries).

Sub-pathway: iminoaspartate from L-aspartate (oxidase route)
Step 1 of 1: L-aspartate oxidase (EC 1.4.3.16). Genes: E1269_15795 (A0A4V2Z2R2)
  L-aspartate + O2 = iminosuccinate + H2O2 [RHEA:25876]

Sub-pathway: nicotinate D-ribonucleotide from nicotinate
Step 1 of 1: nicotinate phosphoribosyltransferase (EC 6.3.4.21). Genes: E1269_08885 (A0A4R5DLW0)
  5-phospho-alpha-D-ribose 1-diphosphate + nicotinate + ATP + H2O = nicotinate beta-D-ribonucleotide + ADP + phosphate + diphosphate [RHEA:36163]

Sub-pathway: quinolinate from L-kynurenine
Step 2 of 3: kynureninase (EC 3.7.1.3). Genes: kynU (E1269_26855, A0A4V2Z0C0)
  3-hydroxy-L-kynurenine + H2O = 3-hydroxyanthranilate + L-alanine + H(+) [RHEA:25143]
  L-kynurenine + H2O = anthranilate + L-alanine + H(+) [RHEA:16813]

Sub-pathway: quinolinate from iminoaspartate
Step 1 of 1: quinolinate synthase (EC 2.5.1.72). Genes: nadA (E1269_05315, A0A4R5DMX3)
  iminosuccinate + dihydroxyacetone phosphate = quinolinate + phosphate + 2 H2O + H(+) [RHEA:25888]

Sub-pathway: nicotinate D-ribonucleotide from quinolinate
Step 1 of 1: nicotinate-nucleotide diphosphorylase (carboxylating) (EC 2.4.2.19). Genes: E1269_15790 (A0A4R5DAA1)
  nicotinate beta-D-ribonucleotide + CO2 + diphosphate = quinolinate + 5-phospho-alpha-D-ribose 1-diphosphate + 2 H(+) [RHEA:12733]

Sub-pathway: deamido-NAD(+) from nicotinate D-ribonucleotide
Step 1 of 1: nicotinate-nucleotide adenylyltransferase (EC 2.7.7.18). Genes: nadD (E1269_17495, A0A4R5DD84)
  nicotinate beta-D-ribonucleotide + ATP + H(+) = deamido-NAD(+) + diphosphate [RHEA:22860]

Sub-pathway: NAD(+) from deamido-NAD(+) (L-Gln route)
Step 1 of 1: NAD(+) synthase (glutamine-hydrolyzing) (EC 6.3.5.1). Genes: nadE (E1269_05470, A0A4R5DNB9)
  deamido-NAD(+) + L-glutamine + ATP + H2O = L-glutamate + AMP + diphosphate + NAD(+) + H(+) [RHEA:24384]

Pathway: NAD(+) biosynthesis (cofactor biosynthesis) in Jiangella asiatica.
